Butanoate metabolism in Citrobacter amalonaticus YG8
Subsystem of AGORA2 Citrobacter amalonaticus YG8, a genome-scale metabolic model of Citrobacter amalonaticus YG8, version 2.01. It holds 8 reactions and 10 genes.

reaction | equation | compartment | EC | gene rule | PMID
3HBCOAE: (S)-3-Hydroxybutanoyl-coa[c] 3-epimerase | (S)-3-hydroxybutanoyl-CoA(4-) <-> (R)-3-hydroxybutanoyl-CoA(4-) | cytosol | 5.1.2.3 | Citrobacter_amalonaticus_YG8__.RAST.CDS.4693 or Citrobacter_amalonaticus_YG8__.RAST.CDS.4175 | -
ACACCTr: Acetyl-CoA:acetoacetyl-CoA transferase, reversible | Acetoacetyl-CoA + Acetate <-> Acetoacetate + Acetyl-CoA | cytosol | 2.8.3.8 | (Citrobacter_amalonaticus_YG8__.RAST.CDS.4565 or Citrobacter_amalonaticus_YG8__.RAST.CDS.227) and (Citrobacter_amalonaticus_YG8__.RAST.CDS.4564 or Citrobacter_amalonaticus_YG8__.RAST.CDS.227) | -
BUTCTr: Acetyl-CoA:butyrate-CoA transferase, reversible | Acetate + Butanoyl-CoA <-> Acetyl-CoA + Butyrate | cytosol | 2.8.3.8 | (Citrobacter_amalonaticus_YG8__.RAST.CDS.227 or Citrobacter_amalonaticus_YG8__.RAST.CDS.4564) and (Citrobacter_amalonaticus_YG8__.RAST.CDS.4565 or Citrobacter_amalonaticus_YG8__.RAST.CDS.227) | -
ACOAD1: acyl-CoA dehydrogenase (butanoyl-CoA) | crotonoyl-CoA(4-) + proton + Nicotinamide adenine dinucleotide - reduced <-> Butanoyl-CoA + Nicotinamide adenine dinucleotide | cytosol | 1.3.8.1 | Citrobacter_amalonaticus_YG8__.RAST.CDS.2878 | -
HMGL: Hydroxymethylglutaryl-CoA lyase | Hydroxymethylglutaryl-CoA -> Acetoacetate + Acetyl-CoA | cytosol | 4.1.3.4 | Citrobacter_amalonaticus_YG8__.RAST.CDS.2518 | -
MALDDH: malate decarboxylating oxidoreductase (decarboxylating) | D-Malate + Nicotinamide adenine dinucleotide -> Carbon dioxide + Nicotinamide adenine dinucleotide - reduced + Pyruvate | cytosol | 1.1.1.83 | Citrobacter_amalonaticus_YG8__.RAST.CDS.886 and Citrobacter_amalonaticus_YG8__.RAST.CDS.886 | -
SSALxr: succinate-semialdehyde dehydrogenase (NAD), reversible | Water + Nicotinamide adenine dinucleotide + Succinic semialdehyde <-> 2 proton + Nicotinamide adenine dinucleotide - reduced + Succinate | cytosol | 1.2.1.16, 1.2.1.24 | Citrobacter_amalonaticus_YG8__.RAST.CDS.68 | -
SSALyr: succinate-semialdehyde dehydrogenase (NADP), reversible | Water + Nicotinamide adenine dinucleotide phosphate + Succinic semialdehyde <-> 2 proton + Nicotinamide adenine dinucleotide phosphate - reduced + Succinate | cytosol | 1.2.1.16 | Citrobacter_amalonaticus_YG8__.RAST.CDS.3184 | -